Organism: Oryza sativa ssp. japonica
Source: MapMan bin assignment (PLAZA 5.0)

Genes assigned to this bin (1):
- LOC4340661 (16.0 kDa heat shock protein, peroxisomal-like)

MapMan bin: Protein homeostasis > protein quality control > smallHsp holdase chaperone activities > class-PX protein
Identifier: 19.1.8.10
Parent bin: Protein homeostasis > protein quality control > smallHsp holdase chaperone activities
